7-cyano-7-deazaguanine biosynthesis in Aquimarina aggregata

Class: Purine metabolism. Proteins placed by automatic annotation (unreviewed entries).

Member: 6-carboxytetrahydropterin synthase (EC 4.1.2.50). Genes: AWE51_16995 (A0A162WRP1), AWE51_08440 (A0A162ZAG2)
  7,8-dihydroneopterin 3'-triphosphate + H2O = 6-carboxy-5,6,7,8-tetrahydropterin + triphosphate + acetaldehyde + 2 H(+) [RHEA:27966]
Member: 7-carboxy-7-deazaguanine synthase (EC 4.3.99.3). Genes: queE (AWE51_22820, A0A163BC46)
  6-carboxy-5,6,7,8-tetrahydropterin + H(+) = 7-carboxy-7-carbaguanine + NH4(+) [RHEA:27974]
